# Protein biosynthesis > ribosome biogenesis > small ribosomal subunit (SSU) > SSU proteome > component RPS13

Organism: Beta vulgaris
Source: MapMan bin assignment (PLAZA 5.0)

Genes assigned to this bin (2):
- EL10Ac7g16850
- EL10Ac2g03568

Identifier: 17.1.3.1.14
Parent bin: Protein biosynthesis > ribosome biogenesis > small ribosomal subunit (SSU) > SSU proteome
